Organism: Mediterraneibacter gnavus CC55_001C. Proteins placed by automatic annotation (unreviewed entries).

Sub-pathway: 4-methyl-5-(2-phosphoethyl)-thiazole from 5-(2-hydroxyethyl)-4-methylthiazole
Step 1 of 1: hydroxyethylthiazole kinase (EC 2.7.1.50). Genes: thiM (HMPREF1201_01158, A0A829NJM3)
  5-(2-hydroxyethyl)-4-methylthiazole + ATP = 4-methyl-5-(2-phosphooxyethyl)-thiazole + ADP + H(+) [RHEA:24212]

Sub-pathway: thiamine phosphate from 4-amino-2-methyl-5-diphosphomethylpyrimidine and 4-methyl-5-(2-phosphoethyl)-thiazole
Step 1 of 1: thiamine phosphate synthase (EC 2.5.1.3). Genes: thiE (HMPREF1201_01157, A0A829NFI6)
  2-[(2R,5Z)-2-carboxy-4-methylthiazol-5(2H)-ylidene]ethyl phosphate + 4-amino-2-methyl-5-(diphosphooxymethyl)pyrimidine + 2 H(+) = thiamine phosphate + CO2 + diphosphate [RHEA:47844]
  2-(2-carboxy-4-methylthiazol-5-yl)ethyl phosphate + 4-amino-2-methyl-5-(diphosphooxymethyl)pyrimidine + 2 H(+) = thiamine phosphate + CO2 + diphosphate [RHEA:47848]
  4-methyl-5-(2-phosphooxyethyl)-thiazole + 4-amino-2-methyl-5-(diphosphooxymethyl)pyrimidine + H(+) = thiamine phosphate + diphosphate [RHEA:22328]

Not placed at a step:
Member: tRNA uracil 4-sulfurtransferase (EC 2.8.1.4). Genes: thiI (HMPREF1201_01068, A0A829NWR5)
  [ThiI sulfur-carrier protein]-S-sulfanyl-L-cysteine + a uridine in tRNA + 2 reduced [2Fe-2S]-[ferredoxin] + ATP + H(+) = [ThiI sulfur-carrier protein]-L-cysteine + a 4-thiouridine in tRNA + 2 oxidized [2Fe-2S]-[ferredoxin] + AMP + diphosphate [RHEA:24176]
  [ThiS sulfur-carrier protein]-C-terminal Gly-Gly-AMP + S-sulfanyl-L-cysteinyl-[cysteine desulfurase] + AH2 = [ThiS sulfur-carrier protein]-C-terminal-Gly-aminoethanethioate + L-cysteinyl-[cysteine desulfurase] + A + AMP + 2 H(+) [RHEA:43340]
Member: phosphomethylpyrimidine synthase (EC 4.1.99.17). Genes: thiC (HMPREF1201_00807, A0A829NW28)
  5-amino-1-(5-phospho-beta-D-ribosyl)imidazole + S-adenosyl-L-methionine = 4-amino-2-methyl-5-(phosphooxymethyl)pyrimidine + CO + 5'-deoxyadenosine + formate + L-methionine + 3 H(+) [RHEA:24840]

Pathway: thiamine diphosphate biosynthesis (cofactor biosynthesis) in Mediterraneibacter gnavus CC55_001C.
